MapMan bin: Protein homeostasis > ubiquitin-proteasome system > 26S proteasome > 20S core particle > alpha-type components > component alpha type-5
Species: Oryza alta
Database: MapMan bin assignment (PLAZA 5.0)
Identifier: 19.2.5.1.1.5
Parent bin: Protein homeostasis > ubiquitin-proteasome system > 26S proteasome > 20S core particle > alpha-type components

Genes assigned to this bin (2):
- GWHGAZTO012734
- GWHGAZTO064767
